FoxO signaling pathway - Neodiprion lecontei (redheaded pine sawfly)
KEGG pathway nlo04068
Organism: Neodiprion lecontei (redheaded pine sawfly) (Eukaryotes > Animals > Insects > Hymenoptera)
Derived from the reference map by orthology, which does not show that the pathway is active here.
Class: Environmental Information Processing > Signal transduction

[Interactions and regulation (reference wiring, genes placed by orthology)]
Key: -> activation, -| inhibition, => induced expression, =| repressed expression, --- binding, -+- dissociation, ..> indirect effect, -/- lost interaction, ... state change.
ADP -> Lkb1
Lkb1 -> AMPKalpha/alc; foxo (phosphorylation)
AMPKalpha/alc -> foxo (phosphorylation)
AMP -> Lkb1
bsk -> foxo (phosphorylation)
nmo -| foxo (phosphorylation)
Ilp3 -> InR-2/107223249 [INSR]
Pten -| Phosphatidylinositol-3,4,5-trisphosphate (dephosphorylation)
Phosphatidylinositol-3,4,5-trisphosphate -> Pdk1
Pdk1 -> Akt (phosphorylation)
Akt -| foxo (phosphorylation)
L-Glutamate -> 107228211 [GRM1]
107228211 [GRM1] --- homer
homer -> Pi3K92E/Pi3K21B (indirect effect)
Pi3K92E/Pi3K21B -> Phosphatidylinositol-3,4,5-trisphosphate
107216498 [CSNK1E] -> foxo (phosphorylation)
107216651 [P38] -> foxo (phosphorylation)
107223016 [CDK2] -| foxo (phosphorylation)
Art1 -> foxo (methylation)
Usp7 -| foxo
foxo => CycB3/107218023 [CCNB1]; CycD; CycG; 107216840 [CDKN1B]; polo/SAK/107217271 [PLK1]; 107222773 [GADD45]; BNIP3; Atg12; Atg8a; Cat; Sod2; tefu; 107226567 [pckA]; 107221002 [G6PC]
Egfr -> drk
drk -> Sos
Sos -> Ras85D
Ras85D -> Raf
Raf -> Dsor1 (phosphorylation)
Dsor1 -> rl (phosphorylation)
rl -| foxo (phosphorylation)

[Genes]
babo (107227817): TGF-beta receptor type-1 isoform X1 [K04674; EC 2.7.11.30]
Med (107227215): mothers against decapentaplegic homolog 4 isoform X3 [K04501]
Lkb1 (107221780): serine/threonine-protein kinase STK11 isoform X1 [K07298; EC 2.7.11.1]
AMPKalpha (107221689): 5'-AMP-activated protein kinase catalytic subunit alpha-2 isoform X1 [K07198; EC 2.7.11.31]
alc (107224242): 5'-AMP-activated protein kinase subunit beta-1 isoform X1 [K07199]
nmo (107223234): serine/threonine-protein kinase NLK [K04468; EC 2.7.11.24]
Skp2 (107225319): S-phase kinase-associated protein 2 isoform X1 [K03875]
Sirt1 (107225070): NAD-dependent protein deacetylase sirtuin-1 [K11411; EC 2.3.1.286]
Usp7 (107218136): ubiquitin carboxyl-terminal hydrolase 7 isoform X1 [K11838; EC 3.4.19.12]
bsk (107225375): stress-activated protein kinase JNK isoform X1 [K04440; EC 2.7.11.24]
Ilp3 (107218527): LIRP isoform X1 [K04526]
InR-2 (107217407): insulin-like receptor [K04527; EC 2.7.10.1]
107223249: insulin-like receptor isoform X1 [K04527; EC 2.7.10.1]
Pi3K92E (107221715): phosphatidylinositol 4,5-bisphosphate 3-kinase catalytic subunit delta isoform [K00922; EC 2.7.1.153]
Pi3K21B (107219243): phosphatidylinositol 3-kinase regulatory subunit alpha isoform X1 [K02649]
Pdk1 (107223053): 3-phosphoinositide-dependent protein kinase 1 isoform X3 [K06276; EC 2.7.11.1]
Pten (107220402): phosphatidylinositol 3,4,5-trisphosphate 3-phosphatase and dual-specificity protein phosphatase PTEN isoform X1 [K01110; EC 3.1.3.16, 3.1.3.48, 3.1.3.67]
Akt (107220065): RAC serine/threonine-protein kinase [K04456; EC 2.7.11.1]
foxo (107221541): forkhead box protein O [K09408]
107228211: metabotropic glutamate receptor 1-like [K04603]
homer (107227434): homer protein homolog 1 [K15010]
107216498: casein kinase I [K08960; EC 2.7.11.1]
Egfr (107220921): epidermal growth factor receptor isoform X2 [K04361; EC 2.7.10.1]
drk (107222558): growth factor receptor-bound protein 2 isoform X1 [K04364]
Sos (107223279): protein son of sevenless isoform X1 [K03099]
Ras85D (107220227): ras-like protein 1 [K07827]
Raf (107218042): raf homolog serine/threonine-protein kinase Raf [K04365; EC 2.7.11.1]
Dsor1 (107221664): dual specificity mitogen-activated protein kinase kinase dSOR1 [K04368; EC 2.7.12.2]
rl (107224762): mitogen-activated protein kinase 1 isoform X1 [K04371; EC 2.7.11.24]
107216651: mitogen-activated protein kinase p38b isoform X2 [K04441; EC 2.7.11.24]
107223016: cyclin-dependent kinase 2 [K02206; EC 2.7.11.22]
Art1 (107219486): protein arginine N-methyltransferase 1 isoform X1 [K11434; EC 2.1.1.319]
107218023: G2/mitotic-specific cyclin-B isoform X1 [K05868]
CycB3 (107226187): G2/mitotic-specific cyclin-B3 [K21771]
CycD (107219547): G1/S-specific cyclin-D2 isoform X1 [K10151]
CycG (107219591): cyclin G isoform X1 [K10146]
107216840: uncharacterized protein LOC107216840 [K06624]
polo (107221904): serine/threonine-protein kinase polo [K06631; EC 2.7.11.21]
107217271: serine/threonine-protein kinase PLK1 [K06631; EC 2.7.11.21]
SAK (107225359): serine/threonine-protein kinase PLK4 isoform X1 [K08863; EC 2.7.11.21]
107222773: uncharacterized protein LOC107222773 [K04402]
BNIP3 (107220049): BCL2/adenovirus E1B 19 kDa protein-interacting protein 3 isoform X1 [K15464]
Atg12 (107223518): autophagy protein 12-like [K08336]
Atg8a (107224005): gamma-aminobutyric acid receptor-associated protein [K08341]
Cat (107218324): catalase isoform X1 [K03781; EC 1.11.1.6]
Sod2 (107219397): superoxide dismutase [Mn], mitochondrial [K04564; EC 1.15.1.1]
tefu (107222641): serine-protein kinase ATM isoform X1 [K04728; EC 2.7.11.1]
107226567: phosphoenolpyruvate carboxykinase [GTP] [K01596; EC 4.1.1.32]
107221002: glucose-6-phosphatase 2 [K01084; EC 3.1.3.9]
